S-adenosylmethioninamine biosynthesis in Thermocladium modestius

Class: Amine and polyamine biosynthesis. Proteins placed by automatic annotation (unreviewed entries).

Sub-pathway: S-adenosylmethioninamine from S-adenosyl-L-methionine
Step 1 of 1: adenosylmethionine decarboxylase (EC 4.1.1.50). Genes: speH (GCM10007981_15520, A0A830GV08)
  S-adenosyl-L-methionine + H(+) = S-adenosyl 3-(methylsulfanyl)propylamine + CO2 [RHEA:15981]
